Organism: Legionella sainthelensi. Proteins placed by automatic annotation (unreviewed entries).

Member: 6-carboxytetrahydropterin synthase (EC 4.1.2.50). Genes: CAB17_04895 (A0A2H5FIU2)
  7,8-dihydroneopterin 3'-triphosphate + H2O = 6-carboxy-5,6,7,8-tetrahydropterin + triphosphate + acetaldehyde + 2 H(+) [RHEA:27966]
Member: 7-carboxy-7-deazaguanine synthase (EC 4.3.99.3). Genes: queE (CAB17_07955, A0A2H5FKE7)
  6-carboxy-5,6,7,8-tetrahydropterin + H(+) = 7-carboxy-7-carbaguanine + NH4(+) [RHEA:27974]
Member: 7-cyano-7-deazaguanine synthase (EC 6.3.4.20). Genes: queC (CAB17_05045, A0A2H5FIY1)
  7-carboxy-7-carbaguanine + NH4(+) + 2 ATP = 7-cyano-7-carbaguanine + 2 AMP + 2 diphosphate + 2 H(+) [RHEA:27982]

Pathway: 7-cyano-7-deazaguanine biosynthesis (purine metabolism) in Legionella sainthelensi.
